Phagosome - Hylobates moloch (silvery gibbon)
KEGG pathway hmh04145
Organism: Hylobates moloch (silvery gibbon) (Eukaryotes > Animals > Mammals > Primates)
Genes are placed on KEGG's reference pathway by orthology. The organism may not use every step.
Class: Cellular Processes > Transport and catabolism

Interactions and regulation (reference wiring, genes placed by orthology):
  The complex of EEA1 + RAB5A/RAB5B/RAB5C binds PIK3C3.
  The complex of DYNC1H1 group (DYNC1H1, DYNC2H1, DYNC1I2, DYNC1I1, DYNC1LI2, DYNC1LI1) + RAB7A/RAB7B + RILP binds the complex of TUBA1A group (TUBA1A, TUBAL3, 116459291 [TUBA], 116461665 [TUBA], 116461669 [TUBA], 116462964 [TUBA], 116467188 [TUBA], 116468915 [TUBA]) + TUBB group (TUBB, TUBB6, TUBB4B, TUBB8B, TUBB4A, 116457218 [TUBB], 116460404 [TUBB], 116463286 [TUBB], 116463372 [TUBB], 116464297 [TUBB], 116464528 [TUBB], 116464579 [TUBB], 116465307 [TUBB], 116465541 [TUBB], 116470666 [TUBB]).
  TUBA1A group binds TUBB group.

Genes:
  PIK3C3 (116468590): phosphatidylinositol 3-kinase catalytic subunit type 3 isoform X1 [K00914; EC 2.7.1.137]
  PIKFYVE (116810375): 1-phosphatidylinositol 3-phosphate 5-kinase isoform X5 [K00921; EC 2.7.1.150]
  PIK3CB (116462105): phosphatidylinositol 4,5-bisphosphate 3-kinase catalytic subunit beta isoform isoform X1 [K00922; EC 2.7.1.153]
  PIK3CA (116481263): phosphatidylinositol 4,5-bisphosphate 3-kinase catalytic subunit alpha isoform isoform X1 [K00922; EC 2.7.1.153]
  PIK3CD (116812889): phosphatidylinositol 4,5-bisphosphate 3-kinase catalytic subunit delta isoform isoform X1 [K00922; EC 2.7.1.153]
  ALPI (116810072): intestinal-type alkaline phosphatase [K01077; EC 3.1.3.1]
  ALPG (116810073): alkaline phosphatase, germ cell type [K01077; EC 3.1.3.1]
  ALPL (116813037): alkaline phosphatase, tissue-nonspecific isozyme isoform X1 [K01077; EC 3.1.3.1]
  CTSG (116484819): cathepsin G [K01319; EC 3.4.21.20]
  ELANE (116482905): neutrophil elastase [K01327; EC 3.4.21.37]
  PRTN3 (116482907): myeloblastin [K01350; EC 3.4.21.76]
  CTSB (116473814): cathepsin B isoform X1 [K01363; EC 3.4.22.1]
  CTSL (116475211): procathepsin L [K01365; EC 3.4.22.15]
  CTSS (116469476): cathepsin S isoform X1 [K01368; EC 3.4.22.27]
  CTSK (116469475): cathepsin K isoform X1 [K01371; EC 3.4.22.38]
  CTSD (116469160): cathepsin D [K01379; EC 3.4.23.5]
  MMP8 (116477418): neutrophil collagenase isoform X1 [K01402; EC 3.4.24.34]
  MMP9 (116461334): matrix metalloproteinase-9 isoform X2 [K01403; EC 3.4.24.35]
  DNM3 (116473232): dynamin-3 isoform X1 [K01528; EC 3.6.5.5]
  DNM1 (116475712): dynamin-1 isoform X1 [K01528; EC 3.6.5.5]
  ATP6V1H (116813296): V-type proton ATPase subunit H isoform X1 [K02144]
  ATP6V1A (116466938): V-type proton ATPase catalytic subunit A [K02145; EC 7.1.2.2]
  ATP6V0D1 (116471389): V-type proton ATPase subunit d 1 [K02146]
  ATP6V0D2 (116812669): V-type proton ATPase subunit d 2 [K02146]
  ATP6V1B2 (116461625): V-type proton ATPase subunit B, brain isoform [K02147]
  ATP6V1B1 (116483115): V-type proton ATPase subunit B, kidney isoform [K02147]
  ATP6V1C2 (116480231): V-type proton ATPase subunit C 2 isoform X2 [K02148]
  ATP6V1C1 (116813494): V-type proton ATPase subunit C 1 [K02148]
  ATP6V1D (116485159): V-type proton ATPase subunit D [K02149]
  ATP6V1E1 (116459451): V-type proton ATPase subunit E 1 isoform X1 [K02150]
  ATP6V1E2 (116484010): V-type proton ATPase subunit E 2 [K02150]
  116461898: V-type H+-transporting ATPase subunit F [K02151]
  ATP6V1F (116814333): V-type proton ATPase subunit F [K02151]
  ATP6V1G3 (116457607): V-type proton ATPase subunit G 3 isoform X1 [K02152]
  ATP6V1G2 (116460114): V-type proton ATPase subunit G 2 isoform X1 [K02152]
  ATP6V1G1 (116475582): V-type proton ATPase subunit G 1 [K02152]
  116478647: V-type H+-transporting ATPase subunit G [K02152]
  ATP6V0E1 (116471860): V-type proton ATPase subunit e 1 [K02153]
  116472431: V-type H+-transporting ATPase subunit e [K02153]
  116473889: V-type H+-transporting ATPase subunit e [K02153]
  116814509: V-type H+-transporting ATPase subunit e [K02153]
  TCIRG1 (116469099): V-type proton ATPase 116 kDa subunit a 3 [K02154]
  ATP6V0A1 (116474867): V-type proton ATPase 116 kDa subunit a 1 isoform X1 [K02154]
  ATP6V0A2 (116477722): V-type proton ATPase 116 kDa subunit a 2 isoform X1 [K02154]
  ATP6V0A4 (116812153): V-type proton ATPase 116 kDa subunit a 4 [K02154]
  116459797: V-type H+-transporting ATPase 16kDa proteolipid subunit [K02155]
  ATP6V0C (116462335): V-type proton ATPase 16 kDa proteolipid subunit c [K02155]
  PIK3R1 (116462749): phosphatidylinositol 3-kinase regulatory subunit alpha isoform X1 [K02649]
  PIK3R3 (116473104): phosphatidylinositol 3-kinase regulatory subunit gamma isoform X2 [K02649]
  PIK3R2 (116478691): phosphatidylinositol 3-kinase regulatory subunit beta [K02649]
  ATP6V0B (116473060): V-type proton ATPase 21 kDa proteolipid subunit c'' [K03661]
  ATP6AP1 (116464797): V-type H+-transporting ATPase S1 subunit [K03662]
  C3 (116478338): complement C3 [K03990]
  116463989: LOW QUALITY PROTEIN: mannose-binding protein A-like [K03991]
  116463994: mannose-binding protein A-like [K03991]
  MBL2 (116478818): mannose-binding protein C [K03991]
  CD14 (116471599): monocyte differentiation antigen CD14 [K04391]
  116480287: ras-related C3 botulinum toxin substrate 1-like [K04392]
  RAC1 (116810870): ras-related C3 botulinum toxin substrate 1 [K04392]
  DCTN1 (116483874): dynactin subunit 1 isoform X1 [K04648]
  THBS3 (116469325): thrombospondin-3 isoform X1 [K04659]
  THBS4 (116471062): thrombospondin-4 [K04659]
  116477024: thrombospondin-2-like [K04659]
  COMP (116478719): cartilage oligomeric matrix protein [K04659]
  CFTR (116810950): cystic fibrosis transmembrane conductance regulator [K05031; EC 5.6.1.6]
  116472391: defensin, alpha [K05230]
  116472392: defensin, alpha [K05230]
  116472393: defensin, alpha [K05230]
  DEFA6 (116472394): defensin-6 [K05230]
  116473839: defensin, alpha [K05230]
  TLR1 (116456828): toll-like receptor 1 [K05398]
  TAP1 (116460421): antigen peptide transporter 1 [K05653; EC 7.4.2.14]
  TAP2 (116460419): antigen peptide transporter 2 [K05654; EC 7.4.2.14]
  ACTG1 (116483336): actin, cytoplasmic 2 [K05692]
  ACTB (116810841): actin, cytoplasmic 1 [K05692]
  ITGB1 (116461858): integrin beta-1 [K05719]
  SYK (116475231): tyrosine-protein kinase SYK isoform X1 [K05855; EC 2.7.10.2]
  CD36 (116814164): platelet glycoprotein 4 [K06259]
  ITGAM (116470566): integrin alpha-M [K06461]
  116473327: LOW QUALITY PROTEIN: low affinity immunoglobulin gamma Fc region receptor III-A [K06463]
  ITGB2 (116482555): integrin beta-2 isoform X1 [K06464]
  FCGR2A (116473329): low affinity immunoglobulin gamma Fc region receptor II-a isoform X1 [K06472]
  ITGA2 (116462272): integrin alpha-2 [K06481]
  ITGA5 (116480965): integrin alpha-5 [K06484]
  ITGAV (116810565): integrin alpha-V isoform X1 [K06487]
  ITGB3 (116475015): integrin beta-3 [K06493]
  CD63 (116480949): CD63 antigen [K06497]
  FCGR1A (116469507): high affinity immunoglobulin gamma Fc receptor I isoform X1 [K06498]
  FCAR (116479199): immunoglobulin alpha Fc receptor [K06513]
  LAMP1 (116467536): lysosome-associated membrane glycoprotein 1 [K06528]
  LAMP2 (116812007): lysosome-associated membrane glycoprotein 2 isoform X1 [K06528]
  MSR1 (116473785): macrophage scavenger receptor types I and II isoform X1 [K06558]
  MRC2 (116458944): C-type mannose receptor 2 [K06560]
  MRC1 (116475736): macrophage mannose receptor 1 [K06560]
  PLA2R1 (116810756): secretory phospholipase A2 receptor [K06560]
  116478367: CD209 antigen isoform X1 [K06563]
  116478369: CD209 antigen-like protein 2 isoform X1 [K06563]
  116479423: LOW QUALITY PROTEIN: C-type lectin domain family 4 member M [K06563]
  ITGB5 (116466843): integrin beta-5 isoform X1 [K06588]
  116459773: saoe class I histocompatibility antigen, A alpha chain-like [K06751]
  116460053: patr class I histocompatibility antigen, A-126 alpha chain [K06751]
  116460055: patr class I histocompatibility antigen, alpha chain E isoform X1 [K06751]
  116460058: patr class I histocompatibility antigen, CH28 alpha chain [K06751]
  116460103: class I histocompatibility antigen, Gogo-B*0102 alpha chain isoform X1 [K06751]
  116460144: HLA class II histocompatibility antigen, DO alpha chain [K06752]
  116460248: HLA class II histocompatibility antigen, DP alpha 1 chain [K06752]
  116460249: HLA class II histocompatibility antigen, DP beta 1 chain [K06752]
  116460315: HLA class II histocompatibility antigen, DQ beta 1 chain isoform X2 [K06752]
  116460316: HLA class II histocompatibility antigen, DRB1 beta chain [K06752]
  116460317: HLA class II histocompatibility antigen, DQ alpha 2 chain-like [K06752]
  116460318: HLA class II histocompatibility antigen, DQ alpha 1 chain-like [K06752]
  116460319: HLA class II histocompatibility antigen, DR alpha chain [K06752]
  116460327: HLA class II histocompatibility antigen, DQ alpha 2 chain [K06752]
  116460328: HLA class II histocompatibility antigen, DQ beta 2 chain isoform X1 [K06752]
  116460329: HLA class II histocompatibility antigen, DM beta chain [K06752]
  116460331: HLA class II histocompatibility antigen, DM alpha chain [K06752]
  116460420: HLA class II histocompatibility antigen, DO beta chain isoform X1 [K06752]
  116463773: protein transport protein Sec61 subunit gamma [K07342]
  116463806: protein transport protein Sec61 subunit gamma [K07342]
  116812663: protein transport protein Sec61 subunit gamma-like [K07342]
  116459291: tubulin alpha-8 chain [K07374]
  TUBA1A (116461664): tubulin alpha-1A chain [K07374]
  116461665: tubulin alpha-1C chain [K07374]
  116461669: tubulin alpha-1B chain [K07374]
  116462964: tubulin alpha-3 chain [K07374]
  116467188: tubulin alpha-3 chain-like [K07374]
  116468915: tubulin alpha-4A chain isoform X2 [K07374]
  TUBAL3 (116474604): tubulin alpha chain-like 3 isoform X1 [K07374]
  116457218: tubulin beta-8 chain-like [K07375]
  TUBB (116460085): tubulin beta chain [K07375]
  116460404: tubulin beta-1 chain-like [K07375]
  116463286: tubulin beta-1 chain-like [K07375]
  116463372: tubulin beta-1 chain [K07375]
  116464297: tubulin beta-3 chain [K07375]
  116464528: tubulin beta-8 chain-like isoform X1 [K07375]
  116464579: tubulin beta-8 chain-like isoform X1 [K07375]
  116465307: tubulin beta-8 chain-like [K07375]
  116465541: tubulin beta-8 chain-like isoform X2 [K07375]
  TUBB6 (116468766): tubulin beta-6 chain isoform X1 [K07375]
  116470666: tubulin beta-8 chain isoform X2 [K07375]
  TUBB4B (116475928): tubulin beta-4B chain [K07375]
  TUBB8B (116476254): LOW QUALITY PROTEIN: tubulin beta 8B [K07375]
  TUBB4A (116478333): tubulin beta-4A chain [K07375]
  RAC2 (116458566): ras-related C3 botulinum toxin substrate 2 [K07860]
  RAB27A (116481668): ras-related protein Rab-27A [K07885]
  RAB27B (116468527): ras-related protein Rab-27B isoform X1 [K07886]
  RAB5A (116473751): ras-related protein Rab-5A [K07887]
  RAB5B (116480935): ras-related protein Rab-5B [K07888]
  RAB5C (116474856): ras-related protein Rab-5C [K07889]
  RAB7A (116466799): ras-related protein Rab-7a [K07897; EC 3.6.5.2]
  RAB7B (116457650): ras-related protein Rab-7b [K07898]
  116470716: cytochrome b-245 light chain [K08009]
  NCF2 (116457296): neutrophil cytosol factor 2 isoform X1 [K08010]
  NCF1 (116811495): neutrophil cytosol factor 1 [K08011]
  NCF4 (116458459): neutrophil cytosol factor 4 isoform X1 [K08012]
  CANX (116471943): calnexin isoform X1 [K08054]
  CALR (116478555): calreticulin [K08057]
  PIK3R4 (116461710): phosphoinositide 3-kinase regulatory subunit 4 [K08333; EC 2.7.11.1]
  BECN2 (116457644): beclin-2 [K08334]
  BECN1 (116474889): beclin-1 isoform X1 [K08334]
  ATG12 (116470919): ubiquitin-like protein ATG12 isoform X2 [K08336]
  ATG7 (116466740): ubiquitin-like modifier-activating enzyme ATG7 isoform X1 [K08337]
  ATG5 (116470420): autophagy protein 5 isoform X1 [K08339]
  GABARAP (116459322): gamma-aminobutyric acid receptor-associated protein [K08341]
  116463324: gamma-aminobutyric acid receptor-associated protein-like 3 [K08341]
  116463648: gamma-aminobutyric acid receptor-associated protein-like 3 [K08341]
  GABARAPL2 (116470809): gamma-aminobutyric acid receptor-associated protein-like 2 [K08341]
  GABARAPL1 (116472669): gamma-aminobutyric acid receptor-associated protein-like 1 [K08341]
  ATG4C (116457469): cysteine protease ATG4C isoform X1 [K08342; EC 3.4.22.-]
  ATG4D (116478453): cysteine protease ATG4D isoform X1 [K08342; EC 3.4.22.-]
  ATG4A (116811946): cysteine protease ATG4A isoform X2 [K08342; EC 3.4.22.-]
  ATG4B (116814163): cysteine protease ATG4B [K08342; EC 3.4.22.-]
  ATG3 (116466953): ubiquitin-like-conjugating enzyme ATG3 [K08343]
  STX7 (116472387): syntaxin-7 [K08488]
  STX18 (116457016): syntaxin-18 isoform X1 [K08492]
  SNAP23 (116482509): synaptosomal-associated protein 23 [K08508]
  VAMP7 (116812132): vesicle-associated membrane protein 7 isoform X2 [K08515]
  SEC22B (116468027): vesicle-trafficking protein SEC22b [K08517]
  SEC61B (116475325): protein transport protein Sec61 subunit beta [K09481]
  116477218: protein transport protein Sec61 subunit beta-like [K09481]
  COLEC12 (116468687): collectin-12 isoform X1 [K10062]
  COLEC11 (116480156): collectin-11 isoform X2 [K10066]
  116460311: pulmonary surfactant-associated protein A1 [K10067]
  116463991: pulmonary surfactant-associated protein D [K10068]
  116463995: pulmonary surfactant-associated protein D [K10068]
  116472665: uncharacterized protein LOC116472665 isoform X2 [K10074]
  M6PR (116472648): cation-dependent mannose-6-phosphate receptor isoform X2 [K10089]
  116811852: LOW QUALITY PROTEIN: cation-dependent mannose-6-phosphate receptor-like [K10089]
  116464996: ficolin [K10104]
  116475482: ficolin [K10104]
  116475844: ficolin [K10104]
  FCN3 (116813176): ficolin [K10104]
  TLR2 (116465400): toll-like receptor 2 [K10159]
  TLR4 (116475593): toll-like receptor 4 isoform X1 [K10160]
  TLR6 (116456827): toll-like receptor 6 [K10169]
  DYNC1H1 (116485181): cytoplasmic dynein 1 heavy chain 1 [K10413]
  DYNC2H1 (116476867): dynein cytoplasmic 2 heavy chain [K10414]
  DYNC1I2 (116810667): dynein cytoplasmic 1 intermediate chain [K10415]
  DYNC1I1 (116813880): dynein cytoplasmic 1 intermediate chain [K10415]
  DYNC1LI2 (116471352): cytoplasmic dynein 1 light intermediate chain 2 isoform X1 [K10416]
  DYNC1LI1 (116473700): cytoplasmic dynein 1 light intermediate chain 1 isoform X1 [K10416]
  DYNC2LI1 (116483746): dynein cytoplasmic 2 light intermediate chain [K10417]
  116459020: dynein light chain LC8-type [K10418]
  DYNLL2 (116474395): dynein light chain LC8-type [K10418]
  DYNLL1 (116477821): dynein light chain LC8-type [K10418]
  116809637: dynein light chain LC8-type [K10418]
  DYNLRB1 (116461499): dynein light chain roadblock-type 1 isoform X1 [K10419]
  DYNLRB2 (116470786): dynein light chain roadblock-type 2 isoform X2 [K10419]
  116456771: dynein light chain Tctex-type 1/3 [K10420]
  DYNLT3 (116461319): dynein light chain Tctex-type 1/3 [K10420]
  DYNLT1 (116473451): dynein light chain Tctex-type 1/3 [K10420]
  DCTN2 (116480864): dynactin subunit 2 isoform X1 [K10424]
  DCTN3 (116475034): dynactin subunit 3 [K10425]
  DCTN4 (116471723): dynactin subunit 4 isoform X1 [K10426]
  DCTN5 (116471143): dynactin subunit 5 isoform X1 [K10427]
  116472309: dynactin subunit 5-like [K10427]
  DCTN6 (116462135): dynactin subunit 6 [K10428]
  116464853: dynactin subunit 6-like [K10428]
  MAP1LC3C (116457645): microtubule-associated proteins 1A/1B light chain 3C [K10435]
  116459062: microtubule-associated proteins 1A/1B light chain 3B [K10435]
  MAP1LC3A (116461498): microtubule-associated proteins 1A/1B light chain 3A [K10435]
  MAP1LC3B (116470731): microtubule-associated proteins 1A/1B light chain 3B isoform X1 [K10435]
  116479655: microtubule-associated proteins 1A/1B light chain 3B-like [K10435]
  MPO (116474400): myeloperoxidase [K10789; EC 1.11.2.2]
  SEC61A1 (116466807): protein transport protein Sec61 subunit alpha [K10956]
  SEC61A2 (116473422): protein transport protein Sec61 subunit alpha isoform X1 [K10956]
  ANPEP (116482300): aminopeptidase N [K11140; EC 3.4.11.2]
  HGS (116483649): hepatocyte growth factor-regulated tyrosine kinase substrate isoform X1 [K12182]
  EEA1 (116479085): early endosome antigen 1 isoform X1 [K12478]
  FCGR2B (116473326): low affinity immunoglobulin gamma Fc region receptor II-b isoform X1 [K12560]
  NOS1 (116477857): nitric oxide synthase 1 isoform X2 [K13240; EC 1.14.13.39]
  STX4 (116471178): syntaxin-4 isoform X1 [K13502]
  VAMP2 (116458636): vesicle-associated membrane protein 2 [K13504]
  VAMP3 (116812865): vesicle-associated membrane protein 3 [K13505]
  STX12 (116813152): syntaxin-12 [K13813]
  CORO1A (116470210): coronin-1A [K13882]
  RILP (116464222): rab-interacting lysosomal protein isoform X1 [K13883]
  MARCO (116462854): macrophage receptor MARCO [K13884]
  SCARB1 (116477710): scavenger receptor class B member 1 isoform X4 [K13885]
  LYZ (116478992): lysozyme C [K13915; EC 3.2.1.17]
  ALB (116467013): albumin isoform X1 [K16141]
  ACTR1B (116482984): beta-centractin isoform X1 [K16575]
  ACTR1A (116484283): alpha-centractin isoform X1 [K16575]
  ACTR10 (116484777): actin-related protein 10 [K16576]
  THBS1 (116481505): thrombospondin-1 [K16857]
  LTF (116473549): lactotransferrin [K17283; EC 3.4.21.-]
  ATG16L1 (116810051): autophagy-related protein 16-1 isoform X1 [K17890]
  RUBCN (116480009): run domain Beclin-1-interacting and cysteine-rich domain-containing protein isoform X1 [K19330]
  RABGEF1 (116811906): rab5 GDP/GTP exchange factor isoform X1 [K20131]
  OSBPL2 (116461464): oxysterol-binding protein-related protein 2 [K20174]
  OSBPL1A (116468660): oxysterol-binding protein-related protein 1 isoform X1 [K20174]
  VPS11 (116477042): vacuolar protein sorting-associated protein 11 homolog isoform X2 [K20179]
  VPS16 (116461155): vacuolar protein sorting-associated protein 16 homolog isoform X1 [K20180]
  VPS18 (116481957): vacuolar protein sorting-associated protein 18 homolog [K20181]
  VPS33A (116477767): vacuolar protein sorting-associated protein 33A isoform X1 [K20182]
  VPS39 (116482518): vam6/Vps39-like protein [K20183]
  VPS41 (116812530): vacuolar protein sorting-associated protein 41 homolog isoform X1 [K20184]
  MON1B (116470795): vacuolar fusion protein MON1 homolog B [K20195]
  MON1A (116473463): vacuolar fusion protein MON1 homolog A isoform X1 [K20195]
  ATG16L2 (116476652): protein Atg16l2 isoform X1 [K20868]
  LCN2 (116475706): lipocalin 2 [K21129]
  UVRAG (116476706): UV radiation resistance-associated gene protein [K21249]
  CYBB (116811598): cytochrome b-245 heavy chain isoform X1 [K21421; EC 1.-.-.-]
  HVCN1 (116477934): voltage-gated hydrogen channel 1 [K22644]
  DNM2 (116478459): dynamin-2 isoform X2 [K23484; EC 3.6.5.5]
  AZU1 (116484298): azurocidin [K24665]
  BPI (116461418): bactericidal permeability-increasing protein [K25374]
  TIMD4 (116470484): T-cell immunoglobulin and mucin domain-containing protein 4 [K26936]
  CCZ1 (116810861): vacuolar fusion protein CCZ1 homolog isoform X1 [K27045]
  GAPVD1 (116475662): GTPase-activating protein and VPS9 domain-containing protein 1 isoform X1 [K27566]
